Nitrogen metabolism in Strongylocentrotus purpuratus

Class: Energy metabolism. Proteins placed by automatic annotation (unreviewed entries).

Member: glutamate synthase (NADH) (EC 1.4.1.14). Genes: LOC754163 (A0A7M7MZ70), LOC115928103 (A0A7M7PEQ4)
  2 L-glutamate + NAD(+) = L-glutamine + 2-oxoglutarate + NADH + H(+) [RHEA:13753]
